Oxidative phosphorylation in Vibrio caribbeanicus ATCC BAA-2122

Class: Energy metabolism. Proteins placed by automatic annotation (unreviewed entries).

Member: cytochrome-c oxidase (EC 7.1.1.9). Genes: VIBC2010_09332 (E3BF97), VIBC2010_10252 (E3BFI5), VIBC2010_07359 (E3BJJ9)
  4 Fe(II)-[cytochrome c] + O2 + 8 H(+)(in) = 4 Fe(III)-[cytochrome c] + 2 H2O + 4 H(+)(out) [RHEA:11436]
Other members. Genes: VIBC2010_10267 (E3BFI8)
